# Bacterial secretion system - Trinickia violacea
KEGG pathway tvl03070
Organism: Trinickia violacea (Prokaryotes > Bacteria > Betaproteobacteria > Trinickia)
Genes are placed on KEGG's reference pathway by orthology. The organism may not use every step.
Class: Environmental Information Processing > Membrane transport

Gram-negative bacteria secrete a wide range of proteins whose functions include biogenesis of organelles, such as pilli and flagella, nutrient acquisition, virulence, and efflux of drugs and other toxins. Six distinct secretion systems have been shown to mediate protein export through the inner and outer membranes of Gram-negative bacteria. These pathways are highly conserved throughout the Gram-negative bacterial species. In Gram-positive bacteria, secreted proteins are commonly translocated across the single membrane by the Sec pathway or the two-arginine (Tat) pathway.

Genes:
- FAZ95_01295: type VI secretion system secreted protein VgrG [K11904]
- secB (FAZ95_02170): protein-export chaperone SecB [K03071]
- ftsY (FAZ95_02355): signal recognition particle-docking protein FtsY [K03110]
- FAZ95_03855: outer membrane protein [K12340]
- secG (FAZ95_05990): preprotein translocase subunit SecG [K03075]
- FAZ95_12500: ATP-binding cassette, subfamily B, bacterial HlyB/CyaB [K11004]
- FAZ95_12510: membrane fusion protein, hemolysin D [K11003]
- yajC (FAZ95_18550): preprotein translocase subunit YajC [K03210]
- secD (FAZ95_18555): protein translocase subunit SecD [K03072]
- secF (FAZ95_18560): protein translocase subunit SecF [K03074]
- FAZ95_19130: signal recognition particle subunit SRP54 [K03106; EC 3.6.5.4]
- secA (FAZ95_19255): preprotein translocase subunit SecA [K03070; EC 7.4.2.8]
- tatC (FAZ95_19735): twin-arginine translocase subunit TatC [K03118]
- tatB (FAZ95_19740): Sec-independent protein translocase subunit TatB [K03117]
- tatA (FAZ95_19745): Sec-independent protein translocase subunit TatA [K03116]
- secY (FAZ95_20090): preprotein translocase subunit SecY [K03076]
- secE (FAZ95_20260): preprotein translocase subunit SecE [K03073]
- gspD (FAZ95_21755): type II secretion system protein GspD [K02453]
- gspE (FAZ95_21760): type II secretion system protein GspE [K02454; EC 7.4.2.8]
- gspF (FAZ95_21765): type II secretion system protein GspF [K02455]
- FAZ95_21770: general secretion pathway protein C [K02452]
- gspG (FAZ95_21775): type II secretion system protein GspG [K02456]
- gspH (FAZ95_21780): type II secretion system protein GspH [K02457]
- gspI (FAZ95_21785): type II secretion system protein GspI [K02458]
- FAZ95_21790: general secretion pathway protein J [K02459]
- FAZ95_21795: general secretion pathway protein K [K02460]
- gspL (FAZ95_21800): type II secretion system protein GspL [K02461]
- FAZ95_21805: general secretion pathway protein M [K02462]
- yidC (FAZ95_21920): membrane protein insertase YidC [K03217]
- FAZ95_22530: general secretion pathway protein G [K02456]
- FAZ95_22535: general secretion pathway protein G [K02456]
- FAZ95_22540: general secretion pathway protein D [K02453]
- FAZ95_22565: general secretion pathway protein E [K02454; EC 7.4.2.8]
- FAZ95_22570: general secretion pathway protein F [K02455]
- gspG (FAZ95_22575): type II secretion system protein GspG [K02456]
- FAZ95_23045: type VI secretion system protein ImpL [K11891]
- FAZ95_23050: type VI secretion system protein ImpK [K11892]
- tssI (FAZ95_23100): type VI secretion system tip protein VgrG [K11904]
- tssH (FAZ95_23105): type VI secretion system ATPase TssH [K11907]
- FAZ95_23125: type VI secretion system secreted protein Hcp [K11903]
- FAZ95_24240: type III secretion protein S [K03227]
- FAZ95_24245: type III secretion protein R [K03226]
- FAZ95_24250: type III secretion protein Q [K03225]
- FAZ95_24260: type III secretion protein V [K03230]
- FAZ95_24265: type III secretion protein U [K03229]
- FAZ95_24280: type III secretion protein J [K03222]
- FAZ95_24290: type III secretion protein L [K03223]
- FAZ95_24295: ATP synthase in type III secretion protein N [K03224; EC 7.4.2.8]
- FAZ95_24305: type III secretion protein T [K03228]
- FAZ95_24325: type III secretion protein C [K03219]
- FAZ95_24355: type VI secretion system protein ImpK [K11892]
- tssJ (FAZ95_24365): type VI secretion system lipoprotein TssJ [K11906]
- FAZ95_24385: type VI secretion system secreted protein Hcp [K11903]
- tssH (FAZ95_24405): type VI secretion system ATPase TssH [K11907]
- FAZ95_24415: type VI secretion system secreted protein VgrG [K11904]
- tssM (FAZ95_24455): type VI secretion system membrane subunit TssM [K11891]
- vgrG (FAZ95_29285): type VI secretion system tip protein VgrG [K11904]
- FAZ95_29315: type VI secretion system protein ImpL [K11891]
- tssI (FAZ95_31305): type VI secretion system tip protein VgrG [K11904]
- tssH (FAZ95_31310): type VI secretion system ATPase TssH [K11907]
- FAZ95_31330: type VI secretion system secreted protein Hcp [K11903]
- FAZ95_31355: type VI secretion system protein ImpK [K11892]
- FAZ95_31360: type VI secretion system protein ImpL [K11891]
- tssJ (FAZ95_33920): type VI secretion system lipoprotein TssJ [K11906]
- tssI (FAZ95_36120): type VI secretion system tip protein VgrG [K11904]
- tssH (FAZ95_36170): type VI secretion system ATPase TssH [K11907]
- FAZ95_36195: type VI secretion system secreted protein Hcp [K11903]
- tssJ (FAZ95_36200): type VI secretion system lipoprotein TssJ [K11906]
- tssL (FAZ95_36210): type VI secretion system protein TssL [K11892]
- tssM (FAZ95_36215): type VI secretion system membrane subunit TssM [K11891]
- FAZ95_36220: type VI secretion system protein ImpK [K11892]
- FAZ95_39005: type IV secretion system protein VirB4 [K03199; EC 7.4.2.8]
- FAZ95_39010: type IV secretion system protein VirB5 [K03200]
- FAZ95_39015: type IV secretion system protein VirB6 [K03201]
- FAZ95_39020: type IV secretion system protein VirB8 [K03203]
- FAZ95_39025: type IV secretion system protein VirB9 [K03204]
- FAZ95_39030: type IV secretion system protein VirB10 [K03195]
- virB11 (FAZ95_39035): P-type DNA transfer ATPase VirB11 [K03196; EC 7.4.2.8]
- FAZ95_39040: type IV secretion system protein VirB1 [K03194]

Compounds on the reference map, across all species:
ATP
